Protoheme biosynthesis in Rubrivivax gelatinosus IL144

Class: Porphyrin-containing compound metabolism. Proteins placed by automatic annotation (unreviewed entries).

Sub-pathway: protoheme from protoporphyrin-IX
Step 1 of 1: protoporphyrin ferrochelatase (EC 4.98.1.1); coproporphyrin ferrochelatase (EC 4.99.1.9). Genes: hemH (RGE_27090, I0HSR1)
  heme b + 2 H(+) = protoporphyrin IX + Fe(2+) [RHEA:22584]
  Fe-coproporphyrin III + 2 H(+) = coproporphyrin III + Fe(2+) [RHEA:49572]
